Butanoate metabolism - Shouchella hunanensis
KEGG pathway shua00650
Organism: Shouchella hunanensis (Prokaryotes > Bacteria > Bacilli > Shouchella)
Projected from a reference pathway through KEGG orthologs, so not all of it need apply to this organism.
Class: Metabolism > Carbohydrate metabolism

## GABA (gamma-Aminobutyrate) shunt (module M00027, partly present)
1. L-Glutamate => 4-Aminobutanoate. Reaction R00261. No gene is listed for this step.
2. 4-Aminobutanoate <=> Succinate semialdehyde. 4-Aminobutanoate + 2-Oxoglutarate <=> Succinate semialdehyde + L-Glutamate (R01648, EC 2.6.1.19). Catalysed by 4-aminobutyrate aminotransferase: PQ477_02600.
3. Succinate semialdehyde => Succinate. Succinate semialdehyde + NAD+ + H2O <=> Succinate + NADH + H+ (R00713, EC 1.2.1.16). Catalysed by succinate-semialdehyde dehydrogenase / glutarate-semialdehyde dehydrogenase: PQ477_09760, PQ477_14875. Alternatively: Succinate semialdehyde + NADP+ + H2O <=> Succinate + NADPH + H+ (R00714, EC 1.2.1.16, 1.2.1.79). Catalysed by succinate-semialdehyde dehydrogenase / glutarate-semialdehyde dehydrogenase: PQ477_09760, PQ477_14875.

## Ketone body biosynthesis, acetyl-CoA => acetoacetate/3-hydroxybutyrate/acetone (module M00088, partly present)
1. Acetyl-CoA <=> Acetoacetyl-CoA. 2 Acetyl-CoA <=> CoA + Acetoacetyl-CoA (R00238, EC 2.3.1.9). Catalysed by acetyl-CoA C-acetyltransferase: PQ477_06395, PQ477_11110, PQ477_18380.
2. Acetoacetyl-CoA + Acetyl-CoA => (S)-3-Hydroxy-3-methylglutaryl-CoA. Reaction R01978. No gene is listed for this step.
3. (S)-3-Hydroxy-3-methylglutaryl-CoA => Acetoacetate + Acetyl-CoA. (S)-3-Hydroxy-3-methylglutaryl-CoA <=> Acetyl-CoA + Acetoacetate (R01360, EC 4.1.3.4). Catalysed by hydroxymethylglutaryl-CoA lyase: PQ477_11565, PQ477_13630.
4. Acetoacetate <=> (R)-3-Hydroxybutanoate. (R)-3-Hydroxybutanoate + NAD+ <=> Acetoacetate + NADH + H+ (R01361, EC 1.1.1.30). Catalysed by 3-hydroxybutyrate dehydrogenase: PQ477_18290.
5. From the product of step 3: Acetoacetate => Acetone. Reaction R01366. No gene is listed for this step.

## Further reactions
- Acetoacetate <=> Acetoacetyl-CoA. Succinyl-CoA + Acetoacetate <=> Succinate + Acetoacetyl-CoA (R00410, EC 2.8.3.5). Catalysed by 3-oxoacid CoA-transferase subunit A: PQ477_07240; 3-oxoacid CoA-transferase subunit B: PQ477_07235.
- Succinate <=> Fumarate. Quinone + Succinate <=> Hydroquinone + Fumarate (R02164, EC 1.3.5.1). Catalysed by succinate dehydrogenase flavoprotein subunit: sdhA (PQ477_01325); succinate dehydrogenase iron-sulfur subunit: sdhB (PQ477_01320); succinate dehydrogenase cytochrome b subunit: PQ477_01330.
- (R)-Malate <=> Pyruvate. (R)-Malate + NAD+ <=> Pyruvate + CO2 + NADH + H+ (R00215, EC 1.1.1.83). Catalysed by tartrate dehydrogenase/decarboxylase / D-malate dehydrogenase: PQ477_10275.
- Pyruvate => (S)-2-Acetolactate. (S)-2-Acetolactate + CO2 <=> 2 Pyruvate (R00226, EC 2.2.1.6). Catalysed by acetolactate synthase I/II/III large subunit: ilvB (PQ477_01220), PQ477_12330; acetolactate synthase I/III small subunit: ilvN (PQ477_01215).
- Crotonoyl-CoA <=> (S)-3-Hydroxybutanoyl-CoA. (S)-3-Hydroxybutanoyl-CoA <=> Crotonoyl-CoA + H2O (R03026, EC 4.2.1.150, 4.2.1.17). Catalysed by enoyl-CoA hydratase: PQ477_12565; short-chain-enoyl-CoA hydratase: PQ477_15100.
- (S)-3-Hydroxybutanoyl-CoA <=> Acetoacetyl-CoA. (S)-3-Hydroxybutanoyl-CoA + NAD+ <=> Acetoacetyl-CoA + NADH + H+ (R01975, EC 1.1.1.35). Catalysed by 3-hydroxyacyl-CoA dehydrogenase: PQ477_02575.
- (S)-3-Hydroxybutanoyl-CoA <=> Acetoacetyl-CoA. (S)-3-Hydroxybutanoyl-CoA + NADP+ <=> Acetoacetyl-CoA + NADPH + H+ (R01976, EC 1.1.1.157). Catalysed by 3-hydroxybutyryl-CoA dehydrogenase: PQ477_06390, PQ477_10880, PQ477_12570.

## Compounds on the reference map, across all species
Pyruvate; Acetyl-CoA; L-Glutamate; 2-Oxoglutarate; Succinate; Succinyl-CoA; Fumarate; Methanol; Butanoyl-CoA; Acetoacetate; Acetone; Succinate semialdehyde; Butanoic acid; Acetoacetyl-CoA; 4-Aminobutanoate; (S)-3-Hydroxy-3-methylglutaryl-CoA; (R)-Malate; Diacetyl; (R)-Acetoin; Crotonoyl-CoA; 4-Hydroxybutanoic acid; (R)-3-Hydroxybutanoate; (S)-3-Hydroxybutanoyl-CoA; Maleic acid; Butanal; (S)-Acetoin; Propan-2-ol; Vinylacetyl-CoA; Glutaconyl-1-CoA; Butanoylphosphate; 2-Hydroxyglutarate; (R,R)-Butane-2,3-diol; (S,S)-Butane-2,3-diol; 2-Hydroxyglutaryl-CoA; (R)-3-Hydroxybutanoyl-CoA; (R)-3-((R)-3-Hydroxybutanoyloxy)butanoate; (S)-2-Acetolactate; 1-Butanol; Poly-beta-hydroxybutyrate; 3-Butynoate; 3-Butyn-1-al; 3-Butyn-1-ol; 4-Hydroxybutyryl-CoA; Methyl acetate; meso-2,3-Butanediol; Propane; Butane

## Related pathways
- Glycolysis / Gluconeogenesis; Citrate cycle (TCA cycle); Alanine, aspartate and glutamate metabolism; Arginine and proline metabolism; Pyruvate metabolism; Vitamin B6 metabolism
